AGORA2 Parapedobacter koreensis Jip14: Nucleotide salvage pathway
Organism: Parapedobacter koreensis Jip14
4 reactions and 5 genes.
Reactions are grouped by the subsystem they have in other AGORA2 strains.

reaction | equation | compartment | EC | gene rule | PMID
Adenine Phosphoribosyltransferase | Adenine + 5-Phospho-alpha-D-ribose 1-diphosphate => AMP + Diphosphate | cytoplasm | 2.4.2.7, 2.4.2.8 | Parapedobacter_koreensis_Jip14__.RAST.CDS.4732 | -
Guanine Phosphoribosyltransferase | Guanine + 5-Phospho-alpha-D-ribose 1-diphosphate => GMP + Diphosphate | cytoplasm | 2.4.2.22, 2.4.2.7, 2.4.2.8 | Parapedobacter_koreensis_Jip14__.RAST.CDS.138 | -
Hypoxanthine Phosphoribosyltransferase (Hypoxanthine) | Hypoxanthine + 5-Phospho-alpha-D-ribose 1-diphosphate => IMP + Diphosphate | cytoplasm | 2.4.2.8 | Parapedobacter_koreensis_Jip14__.RAST.CDS.138 | -
uracil phosphoribosyltransferase | 5-Phospho-alpha-D-ribose 1-diphosphate + uracil => Diphosphate + UMP | cytoplasm | 2.4.2.9 | (Parapedobacter_koreensis_Jip14__.RAST.CDS.1412 or Parapedobacter_koreensis_Jip14__.RAST.CDS.4200 or Parapedobacter_koreensis_Jip14__.RAST.CDS.1169) and (Parapedobacter_koreensis_Jip14__.RAST.CDS.1412 or Parapedobacter_koreensis_Jip14__.RAST.CDS.4200) | -